Pathway: Phosphotransferase system (PTS) - Limosilactobacillus mucosae
KEGG pathway lmu02060
Organism: Limosilactobacillus mucosae (Prokaryotes > Bacteria > Bacilli > Limosilactobacillus)
Projected from a reference pathway through KEGG orthologs, so not all of it need apply to this organism.
Class: Environmental Information Processing > Membrane transport

Interactions and regulation (reference wiring, genes placed by orthology):
* Key: -> activation, -| inhibition, => induced expression, =| repressed expression, --- binding, -+- dissociation, ..> indirect effect, -/- lost interaction, ... state change.
* LBLM1_00395 [ptsI]/LBLM1_01860 [ptsI] -> LBLM1_01855 [ptsH] (phosphorylation)
* LBLM1_01855 [ptsH] -> LBLM1_01145 [scrA]; LBLM1_07420 [celB]; the complex of LBLM1_06130 [manZ] + LBLM1_06135 [manY] + LBLM1_06140 [manX]; LBLM1_00660 [gatC] (phosphorylation)
* The complex of LBLM1_06130 [manZ] + LBLM1_06135 [manY] + LBLM1_06140 [manX] is linked to D-Mannose 6-phosphate (relation type not given)
* LBLM1_01145 [scrA] is linked to Sucrose 6-phosphate (relation type not given)
* LBLM1_00660 [gatC] is linked to Galactitol 1-phosphate (relation type not given)
* LBLM1_07420 [celB] is linked to N,N'-Diacetylchitobiose 6'-phosphate/6-Phospho-beta-D-glucosyl-(1,4)-D-glucose (relation type not given)
* D-Mannose is linked to the complex of LBLM1_06130 [manZ] + LBLM1_06135 [manY] + LBLM1_06140 [manX] (relation type not given)
* Sucrose is linked to LBLM1_01145 [scrA] (relation type not given)
* Galactitol is linked to LBLM1_00660 [gatC] (relation type not given)
* Cellobiose/Chitobiose is linked to LBLM1_07420 [celB] (relation type not given)

Genes:
* LBLM1_00395: phosphoenolpyruvate-protein phosphotransferase [K08483; EC 2.7.3.9]
* LBLM1_01860: phosphoenolpyruvate-protein phosphotransferase [K08483; EC 2.7.3.9]
* LBLM1_01855: phosphocarrier protein HPr [K02784]
* LBLM1_01145: PTS sucrose transporter subunit IIABC [K02810; EC 2.7.1.211]
* LBLM1_07420: hypothetical protein [K02761]
* LBLM1_06140: PTS system mannost-specific transporter subunits IIAB [K02794; EC 2.7.1.191]
* LBLM1_06135: PTS mannose transporter subunit IIC [K02795]
* LBLM1_06130: PTS system mannose family transporter subunit IID [K02796]
* LBLM1_00660: PTS galactitol transporter subunit IIC [K02775]
